A KEGG organism pathway
Organism: Thiothrix litoralis (Prokaryotes > Bacteria > other Gammaproteobacteria > Thiothrix)
Genes are placed on KEGG's reference pathway by orthology. The organism may not use every step.

Reaction sequence 1:
1) L-Aspartate => Iminoaspartate. L-Aspartate + Oxygen <=> Iminoaspartate + Hydrogen peroxide (R00481, EC 1.4.3.16). Catalysed by L-aspartate oxidase: nadB (J9253_10085).
2) Iminoaspartate => Quinolinate. Quinolinate + 2 H2O + Orthophosphate <=> Iminoaspartate + Glycerone phosphate (R04292, EC 2.5.1.72). Catalysed by quinolinate synthase: nadA (J9253_16405).
3) Quinolinate => Nicotinate D-ribonucleotide. Nicotinate D-ribonucleotide + Diphosphate + CO2 <=> Quinolinate + 5-Phospho-alpha-D-ribose 1-diphosphate (R03348, EC 2.4.2.19). Catalysed by nicotinate-nucleotide pyrophosphorylase (carboxylating): J9253_19510.
4) Nicotinate D-ribonucleotide <=> Deamino-NAD+. ATP + Nicotinate D-ribonucleotide <=> Diphosphate + Deamino-NAD+ (R03005, EC 2.7.7.1, 2.7.7.18). Catalysed by nicotinate-nucleotide adenylyltransferase: nadD (J9253_09715); bifunctional NMN adenylyltransferase/nudix hydrolase: J9253_17110.
5) Deamino-NAD+ => NAD+. ATP + Deamino-NAD+ + L-Glutamine + H2O <=> AMP + Diphosphate + NAD+ + L-Glutamate (R00257, EC 6.3.5.1). Catalysed by NAD+ synthase (glutamine-hydrolysing): J9253_18880.

Further reactions:
Succinate semialdehyde => Succinate. Succinate semialdehyde + NAD+ + H2O <=> Succinate + NADH + H+ (R00713, EC 1.2.1.16). Catalysed by succinate-semialdehyde dehydrogenase / glutarate-semialdehyde dehydrogenase: J9253_11105.
Succinate semialdehyde => Succinate. Succinate semialdehyde + NADP+ + H2O <=> Succinate + NADPH + H+ (R00714, EC 1.2.1.16, 1.2.1.79). Catalysed by succinate-semialdehyde dehydrogenase / glutarate-semialdehyde dehydrogenase: J9253_11105.
Nicotinate D-ribonucleotide => Nicotinate D-ribonucleoside. Nicotinate D-ribonucleotide + H2O <=> Nicotinate D-ribonucleoside + Orthophosphate (R03346, EC 3.1.3.5). Catalysed by 5'/3'-nucleotidase: surE (J9253_19420).
Deamino-NAD+ => Nicotinate D-ribonucleotide. Deamino-NAD+ + H2O <=> AMP + Nicotinate D-ribonucleotide (R03004, EC 3.6.1.9). Catalysed by nucleoside triphosphate diphosphatase: mazG (J9253_14355).
NAD+ => Nicotinamide D-ribonucleotide. NAD+ + H2O <=> AMP + Nicotinamide D-ribonucleotide (R00103, EC 3.6.1.9). Catalysed by nucleoside triphosphate diphosphatase: mazG.
Nicotinamide D-ribonucleotide <=> NAD+. ATP + Nicotinamide D-ribonucleotide <=> Diphosphate + NAD+ (R00137, EC 2.7.7.1, 2.7.7.18). Catalysed by nicotinate-nucleotide adenylyltransferase: nadD; bifunctional NMN adenylyltransferase/nudix hydrolase: J9253_17110.
NAD+ => NADP+. ATP + NAD+ <=> ADP + NADP+ (R00104, EC 2.7.1.23). Catalysed by NAD+ kinase: J9253_06925.
NAD+ => Nicotinamide. NAD+ + Histone N6-acetyl-L-lysine + H2O <=> Nicotinamide + Histone-L-lysine + O-Acetyl-ADP-ribose + H+ (R10633, EC 2.3.1.286). Catalysed by NAD-dependent protein deacetylase/lipoamidase: cobB (J9253_01145), cobB (J9253_01210).
NAD+ => Nicotinamide. NAD+ + Protein N6-acetyl-L-lysine + H2O <=> Nicotinamide + Protein lysine + O-Acetyl-ADP-ribose + H+ (R10634, EC 2.3.1.286). Catalysed by NAD-dependent protein deacetylase/lipoamidase: cobB.
NAD+ <=> NADP+. NADPH + NAD+ + H+ <=> NADP+ + NADH + H+ (R13176, EC 7.1.1.1). Catalysed by proton-translocating NAD(P)+ transhydrogenase subunit alpha: J9253_14335, J9253_14340; proton-translocating NAD(P)+ transhydrogenase subunit beta: J9253_14330.
Nicotinamide D-ribonucleotide <=> Nicotinamide. Nicotinamide D-ribonucleotide + Diphosphate <=> Nicotinamide + 5-Phospho-alpha-D-ribose 1-diphosphate (R01271, EC 2.4.2.12). Catalysed by nicotinamide phosphoribosyltransferase: J9253_17105.
Nicotinamide D-ribonucleotide => Nicotinate D-ribonucleotide. Nicotinamide D-ribonucleotide + H2O <=> Nicotinate D-ribonucleotide + Ammonia (R02322, EC 3.5.1.42). Catalysed by nicotinamide-nucleotide amidase: pncC (J9253_02605).
Nicotinamide D-ribonucleotide => Nicotinamide-beta-riboside. Nicotinamide D-ribonucleotide + H2O <=> Nicotinamide-beta-riboside + Orthophosphate (R02323, EC 3.1.3.5). Catalysed by 5'/3'-nucleotidase: surE.

Compounds on the reference map, across all species:
NAD+; NADP+; Pyruvate; Succinate; L-Aspartate; Glycerone phosphate; Fumarate; Nicotinamide; Propanoate; Succinate semialdehyde; Nicotinate; 4-Aminobutanoate; Nicotinamide D-ribonucleotide; Nicotine; Deamino-NAD+; 2,3-Dimethylmaleate; 6-Hydroxynicotinate; (S)-6-Hydroxynicotine; 2,5-Dihydroxypyridine; Nicotinate D-ribonucleotide; 6-Hydroxypseudooxynicotine; Maleic acid; Maleamate; Methylitaconate; 1-Methylnicotinamide; 2-Methyleneglutarate; (R)-6-Hydroxynicotine; 2,6-Dihydroxypyridine; Nicotinamide-beta-riboside; 2,3,6-Trihydroxypyridine; (2R,3S)-2,3-Dimethylmalate; Quinolinate; 6-Oxo-1,4,5,6-tetrahydronicotinate; Nicotinurate; Iminoaspartate; Nicotinate D-ribonucleoside; N1-Methyl-2-pyridone-5-carboxamide; N1-Methyl-4-pyridone-5-carboxamide; 1-Methylpyrrolinium; 2,6-Dihydroxynicotinate; 2,6-Dihydroxypseudooxynicotine; 4-Methylaminobutyrate; 2,6-Dihydroxy-N-methylmyosmine; Blue pigment; 2-Formylglutarate; (R)-Nicotine; (S)-2-(Hydroxymethyl)glutarate; N-Formylmaleamic acid; 4-Oxo-1-(3-pyridyl)-1-butanone; 3-Succinoylpyridine; 6-Hydroxy-3-succinoylpyridine; Pseudooxynicotine; 3,3'-Bipyridine-2,2',5,5',6,6'-hexol; N-Methylmyosmine; 5-(6-Hydroxypyridin-3-yl)-1-methyl-3,4-dihydro-2H-pyrrol-1-ium

Name of this pathway: Nicotinate and nicotinamide metabolism - Thiothrix litoralis
KEGG pathway tlo00760
Class: Metabolism > Metabolism of cofactors and vitamins

Modules complete in this genome:
NAD biosynthesis, aspartate => quinolinate => NAD (M00115)

Related pathways:
Citrate cycle (TCA cycle); Alanine, aspartate and glutamate metabolism; Tryptophan metabolism; Pyruvate metabolism; C5-Branched dibasic acid metabolism
